MapMan bin: Photosynthesis > photophosphorylation > photosystem I > PS-I complex > component PsaE
Species: Davidia involucrata
Database: MapMan bin assignment (PLAZA 5.0)
Identifier: 1.1.4.2.5
Parent bin: Photosynthesis > photophosphorylation > photosystem I > PS-I complex

Genes assigned to this bin (2):
- Dinv19249
- Dinv43039
